Organism: Dyella telluris. Proteins placed by automatic annotation (unreviewed entries).

Sub-pathway: L-seryl-tRNA(Sec) from L-serine and tRNA(Sec)
Step 1 of 1: serine--tRNA ligase (EC 6.1.1.11). Genes: serS (H8F01_21225, A0A7G8Q415)
  tRNA(Ser) + L-serine + ATP = L-seryl-tRNA(Ser) + AMP + diphosphate + H(+) [RHEA:12292]
  tRNA(Sec) + L-serine + ATP = L-seryl-tRNA(Sec) + AMP + diphosphate + H(+) [RHEA:42580]

Sub-pathway: selenocysteinyl-tRNA(Sec) from L-seryl-tRNA(Sec) (bacterial route)
Step 1 of 1: L-seryl-tRNA(Sec) selenium transferase (EC 2.9.1.1). Genes: selA (H8F01_16655, A0A7G8Q1P5)
  L-seryl-tRNA(Sec) + selenophosphate + H(+) = L-selenocysteinyl-tRNA(Sec) + phosphate [RHEA:22728]

Pathway: selenocysteinyl-tRNA(Sec) biosynthesis (aminoacyl-trna biosynthesis) in Dyella telluris.
